MapMan bin: Nutrient uptake > nitrogen assimilation > nitrate uptake system > nitrate transceptor (NRT1.1)
Species: Oryza sativa ssp. indica
Database: MapMan bin assignment (PLAZA 5.0)
Identifier: 25.1.2.1
Parent bin: Nutrient uptake > nitrogen assimilation > nitrate uptake system

Genes assigned to this bin (3):
- OsR498G0305075700.01
- OsR498G1019162400.01
- OsR498G0815213400.01
